Organism: Shewanella amazonensis SB2B. Proteins placed by automatic annotation (unreviewed entries).

Sub-pathway: CDP-diacylglycerol from sn-glycerol 3-phosphate
Step 2 of 3: 1-acylglycerol-3-phosphate O-acyltransferase (EC 2.3.1.51). Genes: Sama_3139 (A1SAD5)
  a 1-acyl-sn-glycero-3-phosphate + an acyl-CoA = a 1,2-diacyl-sn-glycero-3-phosphate + CoA [RHEA:19709]
Step 3 of 3: phosphatidate cytidylyltransferase (EC 2.7.7.41). Genes: Sama_1144 (A1S4P5)
  a 1,2-diacyl-sn-glycero-3-phosphate + CTP + H(+) = a CDP-1,2-diacyl-sn-glycerol + diphosphate [RHEA:16229]

Pathway: CDP-diacylglycerol biosynthesis (phospholipid metabolism) in Shewanella amazonensis SB2B.
